EMBL GEMs Muribacter muris Ackerman80 443D: genome-scale metabolic model of Muribacter muris Ackerman80 443D
Built automatically with CarveMe from the RefSeq genome (Machado et al. 2018, PMID 30192979).

The model has 1787 reactions, 1256 metabolites and 695 genes. Metabolites by compartment: cytosol 755, periplasm 281, extracellular space 220.
The model file names no subsystems; reactions are grouped by the subsystem or pathway that their identifiers have in BiGG, VMH, KEGG or MetaCyc, so a group may be only a fragment of its pathway.

Subsystems (reactions, genes):
- Exchange and demand reactions: 222, 0
- Transport, Outer Membrane Porin: 184, 4
- Transport, Inner Membrane: 153, 85
- Glycerophospholipid metabolism: 140, 17
- Cofactor and Prosthetic Group Biosynthesis: 131, 105
- Nucleotide Salvage Pathway: 121, 44
- Cell Envelope Biosynthesis: 120, 34
- Alternate Carbon Metabolism: 81, 58
- Transport: 59, 70
- Membrane Lipid Metabolism: 53, 20
- Lipopolysaccharide Biosynthesis / Recycling: 49, 32
- Transport, extracellular: 43, 30
- Inorganic Ion Transport and Metabolism: 35, 24
- Murein Recycling: 28, 26
- Oxidative Phosphorylation: 26, 24
- Purine and Pyrimidine Biosynthesis: 23, 18
- Tyrosine, Tryptophan, and Phenylalanine Metabolism: 20, 21
- Glycolysis / Gluconeogenesis: 19, 23
- Arginine and proline metabolism: 18, 19
- Transport, Outer Membrane: 18, 1
- Methionine Metabolism: 18, 14
- Valine, leucine, and isoleucine metabolism: 15, 13
- Reactions with no subsystem: 15, 7
- Histidine metabolism: 14, 10
- Threonine and Lysine Metabolism: 13, 14
- Pentose phosphate pathway: 13, 10
- Murein Biosynthesis: 12, 8
- Citric Acid Cycle: 12, 17
- Cysteine Metabolism: 12, 19
- Glycine and Serine Metabolism: 9, 9
- Folate Metabolism: 8, 5
- Nitrogen metabolism: 8, 11
- Alanine and Aspartate Metabolism: 7, 7
- Pyruvate metabolism: 6, 12
- Anaplerotic Reactions: 5, 6
- NAD Metabolism: 5, 2
- Carbohydrates and related molecules: 4, 1
- Fatty Acid Metabolism: 4, 0
- Glutamate metabolism: 4, 3
- Amino acids and related molecules: 4, 3
- Galactose metabolism: 3, 2
- Methylglyoxal Metabolism: 3, 3
- Nucleotides: 2, 1
- Riboflavin metabolism: 2, 2
- Phosphate and sulfur: 2, 1
- Energy Metabolism: 2, 0
- Glyoxylate and dicarboxylate metabolism: 2, 1
- Biomass and maintenance functions: 2, 3
- Glycine, serine, alanine, and threonine metabolism: 2, 1
- Propanoate metabolism: 1, 0
- Amino Acid Metabolism: 1, 1
- Stickland Reaction: 1, 0
- Phenylalanine, tyrosine and tryptophan biosynthesis: 1, 2
- ATP-driven transport: 1, 4
- Urea cycle/amino group metabolism: 1, 1
- ARG transport: 1, 1
- UTP/CTP de novo Synthesis: 1, 0
- Fatty acid activation: 1, 1
- Respiratory chain: 1, 0
- Membrane bioenergetics: 1, 1
- Glyoxylate Metabolism: 1, 1
- Calvin cycle/Pentose phosphate pathway: 1, 1
- Butanoate metabolism: 1, 2
- Central Metabolism: 1, 1
- Polyprenyl Metabolism: 1, 1
- Inositol phosphate metabolism: 1, 0
- 1 2 Propanediol Catabolism: 1, 0
- Inositol Metabolism: 1, 1
- Pyrimidine metabolism: 1, 1
- Folate biosynthesis: 1, 1
- Respiration: 1, 1
- Putative Transporters: 1, 1
- Vitamin B6 metabolism: 1, 1
- Pyridoxine Metabolism: 1, 1
- Raffinose Metabolism: 1, 1
- Pentose and glucuronate interconversions: 1, 0
- Fructose and mannose metabolism: 1, 1
- Secondary transporters: 1, 0
- SUCC transport: 1, 1
- FUM transport: 1, 2
- Cofactor and Prosthetic Group Metabolism: 1, 4
- Thiamine metabolism: 1, 1
- Tryptophan metabolism: 1, 2
- Sulfur metabolism: 1, 0
- Aminosugar metabolism: 1, 1

Biomass reaction Biomass reaction: 0.000215957 10-Formyltetrahydrofolate + 0.497466 L-Alanine + 0.000215957 S-Adenosyl-L-methionine + 0.286451 L-Arginine + 0.233442 L-Asparagine + 0.233442 L-Aspartate + 52.4155 ATP + 0.00504062 Calcium + 0.00504062 Chloride + 0.000557809 Coenzyme A + 9.68419e-05 Co2+ + 0.129292 CTP + 0.000686609 Cu2+ + 0.0886878 L-Cysteine + 0.0253397 DATP + 0.0261638 DCTP + 0.0261638 DGTP + 0.0253397 DTTP + 0.000215957 Flavin adenine dinucleotide oxidized + 0.00650293 Fe2+ + 0.00756142 Fe3+ + 0.254849 L-Glutamine + 0.254849 L-Glutamate + 0.59329 Glycine + 0.208303 GTP + 47.0666 H2O + 0.0917461 L-Histidine + 0.281354 L-Isoleucine + 0.189029 Potassium + 0.436303 L-Leucine + 0.332324 L-Lysine + 0.148832 L-Methionine + 0.00840103 Magnesium + 0.000215957 5,10-Methylenetetrahydrofolate + 0.000669178 Mn2+ + 9.68419e-05 Menaquinol 8 + 0.00177318 Nicotinamide adenine dinucleotide + 0.000432883 Nicotinamide adenine dinucleotide phosphate + 0.179414 L-Phenylalanine + 0.214074 L-Proline + 0.000215957 Pyridoxal 5'-phosphate + 0.000215957 Riboflavin + 0.208977 L-Serine + 0.004201 Sulfate + 0.000215957 5,6,7,8-Tetrahydrofolate + 0.000215957 Thiamine diphosphate + 0.245675 L-Threonine + 0.0550478 L-Tryptophan + 0.133541 L-Tyrosine + 0.0968419 Undecaprenyl-diphospho-N-acetylmuramoyl-(N-acetylglucosamine)-L-ala-D-glu-meso-2,6-diaminopimeloyl-D-ala-D-ala + 0.139553 UTP + 0.409798 L-Valine + 0.000330231 Zinc => 52.2462 ADP + 52.2462 H+ + 52.242 Phosphate + 0.749462 Diphosphate